Pathway: Thiamine metabolism - Shewanella yunxiaonensis
KEGG pathway syk00730
Organism: Shewanella yunxiaonensis (Prokaryotes > Bacteria > other Gammaproteobacteria > Shewanella)
Derived from the reference map by orthology, which does not show that the pathway is active here.
Class: Metabolism > Metabolism of cofactors and vitamins

Reactions
  Adenylyl-[sulfur-carrier protein] => Thiocarboxy-[sulfur-carrier protein]. [Enzyme]-S-sulfanylcysteine + Adenylyl-[sulfur-carrier protein] + Reduced acceptor <=> AMP + Thiocarboxy-[sulfur-carrier protein] + [Enzyme]-cysteine + Acceptor (R07461, EC 2.8.1.4). Catalysed by tRNA uracil 4-sulfurtransferase: thiI (KDN34_11495).
  Thiamin monophosphate => Thiamin diphosphate. ATP + Thiamin monophosphate <=> ADP + Thiamin diphosphate (R00617, EC 2.7.4.16). Catalysed by thiamine-monophosphate kinase: thiL (KDN34_04705).
  Thiamin monophosphate => Thiamine. Thiamin monophosphate + H2O <=> Thiamine + Orthophosphate (R02135, EC 3.1.3.1, 3.1.3.100). Catalysed by alkaline phosphatase: KDN34_13890, KDN34_14355, KDN34_14360; ribosome biogenesis GTPase / thiamine phosphate phosphatase: rsgA (KDN34_14530).
  Thiamin diphosphate => Thiamin monophosphate. Thiamin diphosphate + H2O <=> Thiamin monophosphate + Orthophosphate (R00615, EC 3.6.1.-). Catalysed by ribosome biogenesis GTPase / thiamine phosphate phosphatase: rsgA.
  Thiamin diphosphate => Thiamin triphosphate. Thiamin diphosphate + ADP <=> Thiamin triphosphate + AMP (R11319, EC 2.7.4.3). Catalysed by adenylate kinase: adk (KDN34_06275).
  D-Glyceraldehyde 3-phosphate + Pyruvate => 1-Deoxy-D-xylulose 5-phosphate. Pyruvate + D-Glyceraldehyde 3-phosphate <=> 1-Deoxy-D-xylulose 5-phosphate + CO2 (R05636, EC 2.2.1.7). Catalysed by 1-deoxy-D-xylulose-5-phosphate synthase: dxs (KDN34_11520).
  [Enzyme]-cysteine + L-Cysteine => [Enzyme]-S-sulfanylcysteine. [Enzyme]-cysteine + L-Cysteine <=> [Enzyme]-S-sulfanylcysteine + L-Alanine (R07460, EC 2.8.1.7). Catalysed by cysteine desulfurase: KDN34_06190, nifS (KDN34_14210).
